Organism: Danio rerio

Receptors in cell-cell communication lists:
1. chrna7a: listed by ConnectomeDB2025; inferred from the human pair; PMID 22577141
2. rca2.2: listed by ConnectomeDB2025; inferred from the human pair; PMID 8188752

Ligand: zp3a.2